Wybutosine-tRNA(Phe) biosynthesis in Gossypium armourianum

Class: tRNA modification. Proteins placed by automatic annotation (unreviewed entries).

Member: tRNA 4-demethylwyosine synthase (AdoMet-dependent) (EC 4.1.3.44). Genes: Goarm_020055 (A0A7J9IMH5)
  N(1)-methylguanosine(37) in tRNA(Phe) + pyruvate + S-adenosyl-L-methionine = 4-demethylwyosine(37) in tRNA(Phe) + 5'-deoxyadenosine + L-methionine + CO2 + H2O [RHEA:36347]
